Hexose metabolism in Oceanobacillus chungangensis

Class: Carbohydrate metabolism. Proteins placed by automatic annotation (unreviewed entries).

Member: aldose 1-epimerase (EC 5.1.3.3). Genes: CWR45_05635 (A0A3D8PZW7)
  alpha-D-glucose = beta-D-glucose [RHEA:10264]
